# Carbohydrate metabolism > nucleotide sugar biosynthesis > UDP-N-acetylglucosamine biosynthesis > de novo biosynthesis > N-acetylglucosamine-phosphate mutase

Organism: Panicum hallii
Source: MapMan bin assignment (PLAZA 5.0)

Genes assigned to this bin (1):
- Pahal.5G521100

Identifier: 3.13.9.1.3
Parent bin: Carbohydrate metabolism > nucleotide sugar biosynthesis > UDP-N-acetylglucosamine biosynthesis > de novo biosynthesis
